L-lysine biosynthesis via DAP pathway in Amycolatopsis pithecellobii

Class: Amino-acid biosynthesis. Proteins placed by automatic annotation (unreviewed entries).

Sub-pathway: (S)-tetrahydrodipicolinate from L-aspartate
Step 1 of 4: aspartate kinase (EC 2.7.2.4). Genes: GKO32_18635 (A0A6N7Z5U1)
  L-aspartate + ATP = 4-phospho-L-aspartate + ADP [RHEA:23776]
Step 2 of 4: aspartate-semialdehyde dehydrogenase (EC 1.2.1.11). Genes: asd (GKO32_18630, A0A6N7Z3Z9)
  L-aspartate 4-semialdehyde + phosphate + NADP(+) = 4-phospho-L-aspartate + NADPH + H(+) [RHEA:24284]
Step 3 of 4: 4-hydroxy-tetrahydrodipicolinate synthase (EC 4.3.3.7). Genes: dapA (GKO32_00205, A0A6N7YHQ1), dapA (GKO32_09050, A0A6N7Z2H9)
  L-aspartate 4-semialdehyde + pyruvate = (2S,4S)-4-hydroxy-2,3,4,5-tetrahydrodipicolinate + H2O + H(+) [RHEA:34171]
Step 4 of 4: 4-hydroxy-tetrahydrodipicolinate reductase (EC 1.17.1.8). Genes: dapB (GKO32_08980, A0A6N7YMB4)
  (S)-2,3,4,5-tetrahydrodipicolinate + NAD(+) + H2O = (2S,4S)-4-hydroxy-2,3,4,5-tetrahydrodipicolinate + NADH + H(+) [RHEA:35323]
  (S)-2,3,4,5-tetrahydrodipicolinate + NADP(+) + H2O = (2S,4S)-4-hydroxy-2,3,4,5-tetrahydrodipicolinate + NADPH + H(+) [RHEA:35331]

Sub-pathway: LL-2,6-diaminopimelate from (S)-tetrahydrodipicolinate (succinylase route)
Step 1 of 3: 2,3,4,5-tetrahydropyridine-2,6-dicarboxylate N-succinyltransferase (EC 2.3.1.117). Genes: dapD (GKO32_13670, A0A6N7Z457)
  (S)-2,3,4,5-tetrahydrodipicolinate + succinyl-CoA + H2O = (S)-2-succinylamino-6-oxoheptanedioate + CoA [RHEA:17325]

Sub-pathway: DL-2,6-diaminopimelate from LL-2,6-diaminopimelate
Step 1 of 1: diaminopimelate epimerase (EC 5.1.1.7). Genes: dapF (GKO32_06130, A0A6N7Z155)
  (2S,6S)-2,6-diaminopimelate = meso-2,6-diaminopimelate [RHEA:15393]

Sub-pathway: L-lysine from DL-2,6-diaminopimelate
Step 1 of 1: diaminopimelate decarboxylase (EC 4.1.1.20). Genes: lysA (GKO32_06700, A0A6N7YL74)
  meso-2,6-diaminopimelate + H(+) = L-lysine + CO2 [RHEA:15101]
